Carbohydrate-active enzymes of one genome, by CAZy family (locus or protein name [GenBank protein]).
Glycoside Hydrolases (GH) in 53 proteins; GlycosylTransferases (GT) in 59 proteins; Carbohydrate Esterases (CE) in 21 proteins; Carbohydrate-Binding Modules (CBM) in 5 proteins

GH2 (2): ACRDU6_09135 [XUV48493.1]; ACRDU6_17585 [XUV44549.1]
GH3 (1): ACRDU6_05145 [XUV47757.1]
GH4 (1): ACRDU6_18680 [XUV44750.1]
GH5 (1): ACRDU6_23765 [XUV45684.1]
GH6 (2): ACRDU6_04960 [XUV49729.1]; ACRDU6_06440 [XUV47999.1]
GH13 (5): ACRDU6_19425 (TreY) [XUV44891.1]; ACRDU6_27005 (TreS) [XUV46270.1]; ACRDU6_17235 [XUV44483.1]; ACRDU6_13335 [XUV49251.1]; ACRDU6_12010 [XUV49013.1]
GH15 (1): ACRDU6_13940 [XUV49844.1]
GH16 (4): ACRDU6_09000 [XUV49777.1]; ACRDU6_07895 [XUV48267.1]; ACRDU6_22370 [XUV45435.1]; ACRDU6_05790 [XUV49741.1]
GH18 (1): ACRDU6_22030 [XUV45371.1]
GH27 (1): ACRDU6_02080 [XUV47197.1]
GH38 (1): ACRDU6_08440 [XUV48362.1]
GH39 (1): ACRDU6_26925 [XUV46255.1]
GH57 (1): ACRDU6_23215 [XUV45584.1]
GH63 (1): ACRDU6_03260 (GgH) [XUV47411.1]
GH65 (4): ACRDU6_18240 (fragment) [XUV49912.1]; ACRDU6_18235 (fragment) [XUV49911.1]; ACRDU6_26160 [XUV46113.1]; ACRDU6_23715 (OtsB) (fragment) [XUV45674.1]
GH76 (1): ACRDU6_06165 [XUV47946.1]
GH77 (2): ACRDU6_10925 [XUV48813.1]; ACRDU6_16880 (MalQ) [XUV44419.1]
GH130 (1): ACRDU6_08035 [XUV48291.1]
GH178 (1): ACRDU6_18850 [XUV44781.1]
GH183 (4): ACRDU6_24250 [XUV45767.1]; ACRDU6_14850 [XUV49527.1]; ACRDU6_01385 [XUV47072.1]; ACRDU6_14400 [XUV49449.1]
GHnc (12): ACRDU6_12860 [XUV49167.1]; ACRDU6_26650 [XUV46204.1]; ACRDU6_18095 [XUV44640.1]; ACRDU6_13645 [XUV49308.1]; ACRDU6_11070 [XUV49808.1]; ACRDU6_15665 [XUV49674.1]; ACRDU6_02780 [XUV47325.1]; ACRDU6_13640 [XUV49307.1]; ACRDU6_00695 [XUV44025.1]; ACRDU6_26780 (fragment) [XUV46226.1]; ACRDU6_02595 [XUV49700.1]; ACRDU6_27930 [XUV46437.1]
GT1 (10): ACRDU6_11665 [XUV48950.1]; ACRDU6_18025 [XUV44628.1]; ACRDU6_11720 [XUV48960.1]; ACRDU6_11745 [XUV48965.1]; ACRDU6_05110 [XUV47751.1]; ACRDU6_19590 [XUV44922.1]; ACRDU6_06875 [XUV48077.1]; ACRDU6_21730 [XUV45316.1]; ACRDU6_11690 [XUV48954.1]; ACRDU6_11635 [XUV48944.1]
GT2 (14): ACRDU6_01815 [XUV47151.1]; ACRDU6_08655 (MftF) [XUV48402.1]; ACRDU6_07470 [XUV48187.1]; ACRDU6_06505 [XUV48009.1]; ACRDU6_20945 [XUV45176.1]; ACRDU6_28955 [XUV46625.1]; ACRDU6_08305 [XUV48337.1]; ACRDU6_02145 [XUV47208.1]; ACRDU6_25415 [XUV45975.1]; ACRDU6_18970 [XUV44802.1]; ACRDU6_29850 [XUV50074.1]; ACRDU6_19915 [XUV44983.1]; ACRDU6_08325 [XUV48341.1]; ACRDU6_01975 (Glft1) [XUV47178.1]
GT4 (11): ACRDU6_08300 [XUV48336.1]; ACRDU6_17365 [XUV49897.1]; ACRDU6_15220 [XUV49593.1]; ACRDU6_18840 [XUV44779.1]; ACRDU6_07165 (MshA) [XUV49757.1]; ACRDU6_20900 [XUV45169.1]; ACRDU6_07635 [XUV48218.1]; ACRDU6_08025 [XUV48289.1]; ACRDU6_05050 [XUV47741.1]; ACRDU6_10980 (GlgA) [XUV48824.1]; ACRDU6_23220 [XUV45585.1]
GT9 (1): ACRDU6_08370 [XUV48348.1]
GT20 (1): ACRDU6_29120 [XUV46655.1]
GT26 (1): ACRDU6_06465 (fragment) [XUV48004.1]
GT28 (1): ACRDU6_15375 (MurG) [XUV49867.1]
GT35 (2): ACRDU6_17850 [XUV44597.1]; ACRDU6_12015 (GlgP) [XUV49014.1]
GT39 (1): ACRDU6_26815 [XUV46233.1]
GT51 (3): ACRDU6_02340 (Pona2) [XUV47244.1]; ACRDU6_03190 [XUV47397.1]; ACRDU6_30040 (Pona2) [XUV46822.1]
GT53 (3): ACRDU6_02020 [XUV47185.1]; ACRDU6_02030 [XUV47187.1]; ACRDU6_02025 [XUV47186.1]
GT81 (1): ACRDU6_10960 [XUV48820.1]
GT83 (1): ACRDU6_15990 [XUV44262.1]
GT85 (1): ACRDU6_02015 [XUV49692.1]
GT87 (2): ACRDU6_15270 [XUV49603.1]; ACRDU6_10720 (fragment) [XUV48776.1]
GT89 (1): ACRDU6_02130 (ZomB) [XUV49694.1]
GT94 (1): ACRDU6_06450 [XUV48001.1]
GT119 (2): ACRDU6_15370 (FtsW) [XUV49621.1]; ACRDU6_03505 [XUV47458.1]
GTnc (2): ACRDU6_21365 (AftC) [XUV45247.1]; ACRDU6_06460 [XUV48003.1]
CE1 (7): ACRDU6_02115 [XUV47203.1]; ACRDU6_30340 [XUV46873.1]; ACRDU6_02125 [XUV47205.1]; ACRDU6_17225 [XUV44481.1]; ACRDU6_02570 [XUV49699.1]; ACRDU6_24495 [XUV45810.1]; ACRDU6_02120 [XUV47204.1]
CE4 (2): ACRDU6_29800 (PuuE) [XUV46783.1]; ACRDU6_10275 [XUV48692.1]
CE5 (9): ACRDU6_15225 [XUV49594.1]; ACRDU6_29175 [XUV50066.1]; ACRDU6_24280 [XUV45773.1]; ACRDU6_01570 [XUV47105.1]; ACRDU6_18050 [XUV44631.1]; ACRDU6_26480 [XUV50036.1]; ACRDU6_26485 [XUV46172.1]; ACRDU6_26490 [XUV46173.1]; ACRDU6_26495 [XUV46174.1]
CE9 (1): ACRDU6_02560 (NagA) [XUV47286.1]
CE14 (2): ACRDU6_10795 (MshB) [XUV48789.1]; ACRDU6_10200 (McA) [XUV48678.1]
CBM2+CBM2+GH5 (1): ACRDU6_03960 [XUV47543.1]
CBM48+GH13 (4): ACRDU6_19430 (TreZ) [XUV44892.1]; ACRDU6_04190 (GlgX) [XUV47586.1]; ACRDU6_19420 (GlgX) [XUV44890.1]; ACRDU6_12005 (GlgB) [XUV49012.1]

The entry described above is Mycolicibacterium sp. ELW1.